(R)-pantothenate biosynthesis in Streptomyces caelestis

Class: Cofactor biosynthesis. Proteins placed by automatic annotation (unreviewed entries).

Sub-pathway: (R)-pantoate from 3-methyl-2-oxobutanoate
Step 1 of 2: 3-methyl-2-oxobutanoate hydroxymethyltransferase (EC 2.1.2.11). Genes: panB (ADK41_16770, A0A0M8QIC1), panB (HDA41_002326, A0A7W9H289)
  (6R)-5,10-methylene-5,6,7,8-tetrahydrofolate + 3-methyl-2-oxobutanoate + H2O = 2-dehydropantoate + (6S)-5,6,7,8-tetrahydrofolate [RHEA:11824]

Sub-pathway: beta-alanine from L-aspartate
Step 1 of 1: aspartate 1-decarboxylase (EC 4.1.1.11). Genes: panD (ADK41_32995, A0A0M8QKA8), panD (HDA41_007280, A0A7W9LX26)
  L-aspartate + H(+) = beta-alanine + CO2 [RHEA:19497]

Sub-pathway: (R)-pantothenate from (R)-pantoate and beta-alanine
Step 1 of 1: pantoate--beta-alanine ligase (AMP-forming) (EC 6.3.2.1). Genes: panC (ADK41_08305, A0A0M8QKM3), panC (HDA41_004552, A0A7W9LUK7)
  (R)-pantoate + beta-alanine + ATP = (R)-pantothenate + AMP + diphosphate + H(+) [RHEA:10912]
